MapMan bin: External stimuli response > pathogen > effector-triggered immunity (ETI) network > RIN4-RPM1 immune signalling
Species: Oropetium thomaeum
Database: MapMan bin assignment (PLAZA 5.0)
Identifier: 26.9.2.2
Parent bin: External stimuli response > pathogen > effector-triggered immunity (ETI) network
Child terms with annotated genes: External stimuli response > pathogen > effector-triggered immunity (ETI) network > RIN4-RPM1 immune signalling > RPM1-interacting factor (RIN4) (3); External stimuli response > pathogen > effector-triggered immunity (ETI) network > RIN4-RPM1 immune signalling > RIN4-protein kinase (RIPK) (1); External stimuli response > pathogen > effector-triggered immunity (ETI) network > RIN4-RPM1 immune signalling > RIN4-regulatory factor (GCN4) (1)

External stimuli response > pathogen > effector-triggered immunity (ETI) network > RIN4-RPM1 immune signalling > RPM1-interacting factor (RIN4) (3):
Ot_Chr9_g14725, Ot_Chr6_g08833, Ot_Chr4_g25894

External stimuli response > pathogen > effector-triggered immunity (ETI) network > RIN4-RPM1 immune signalling > RIN4-protein kinase (RIPK) (1):
Ot_Chr4_gn35238

External stimuli response > pathogen > effector-triggered immunity (ETI) network > RIN4-RPM1 immune signalling > RIN4-regulatory factor (GCN4) (1):
Ot_Chr3_g22355
